Fatty acid biosynthesis in Psychrobacter glaciei
Subsystem of Psychrobacter_glaciei_S31_bc26__testmultiplegenomes_RAST_fbamodel_SEED_model (TheMEMOLab/SalmonMicrobialGenomeAtlas_SMGA), a genome-scale metabolic model of Psychrobacter glaciei. It holds 33 reactions and 17 genes.
The model file names no subsystems; reactions are grouped by the subsystem or pathway that their identifiers have in BiGG, VMH, KEGG or MetaCyc, so a group may be only a fragment of its pathway.

- (R)-3-Hydroxyoctanoyl-[acyl-carrier protein] <-> H2O + (2E)-Octenoyl-[acp] in the cytosol_0. (3R)-3-Hydroxybutanoyl-[acyl-carrier-protein] hydro-lyase (EC 2.3.1.85, 2.3.1.86, 4.2.1.58), encoded by Psychrobacter_glaciei_S31_bc26__testmultiplegenomes.RAST.CDS.676.
- NADH + H+ + (2E)-Octenoyl-[acp] -> NAD + Octanoyl-ACP in the cytosol_0. Octanoyl acyl carrier protein malonyl CoA C acyltransferasedecarboxylating oxoacyl and enoyl reducing (EC 1.3.1.9, 2.3.1.86), encoded by Psychrobacter_glaciei_S31_bc26__testmultiplegenomes.RAST.CDS.1179.
- Octanoyl-ACP + Malonyl-acyl-carrierprotein- -> CO2 + 3-oxodecanoyl-acp + ACP in the cytosol_0. Octanoyl acyl carrier protein malonyl acyl carrier protein C acyltransferase decarboxylating (EC 2.3.1.179, 2.3.1.180, 2.3.1.41), encoded by Psychrobacter_glaciei_S31_bc26__testmultiplegenomes.RAST.CDS.190 or Psychrobacter_glaciei_S31_bc26__testmultiplegenomes.RAST.CDS.99.
- NADP + (R)-3-Hydroxydecanoyl-[acyl-carrier protein] <-> NADPH + H+ + 3-oxodecanoyl-acp in the cytosol_0. (3R)-3-Hydroxydecanoyl-[acyl-carrier-protein]:NADP+ oxidoreductase (EC 1.1.1.100, 2.3.1.85, 2.3.1.86), encoded by Psychrobacter_glaciei_S31_bc26__testmultiplegenomes.RAST.CDS.2041.
- CoA + H+ + hexadecanoyl-acp <-> Palmitoyl-CoA + ACP in the cytosol_0. Acyl carrier protein acetyltransferase, encoded by Psychrobacter_glaciei_S31_bc26__testmultiplegenomes.RAST.CDS.2042.
- H+ + Malonyl-CoA + ACP <-> CoA + Malonyl-acyl-carrierprotein- in the cytosol_0. Malonyl CoA acyl carrier protein S malonyltransferase (EC 2.3.1.39, 2.3.1.85, 2.3.1.86), encoded by Psychrobacter_glaciei_S31_bc26__testmultiplegenomes.RAST.CDS.2040 or Psychrobacter_glaciei_S31_bc26__testmultiplegenomes.RAST.CDS.2042.
- Butyryl-ACP + Malonyl-acyl-carrierprotein- -> CO2 + 3-Oxohexanoyl-[acp] + ACP in the cytosol_0. butyryl acyl carrier protein malonyl acyl carrier protein C acyltransferase decarboxylating (EC 2.3.1.179, 2.3.1.180, 2.3.1.41), encoded by Psychrobacter_glaciei_S31_bc26__testmultiplegenomes.RAST.CDS.190 or Psychrobacter_glaciei_S31_bc26__testmultiplegenomes.RAST.CDS.99.
- NADP + D-3-Hydroxyhexanoyl-[acp] <-> NADPH + 3-Oxohexanoyl-[acp] in the cytosol_0. (3R)-3-Hydroxyhexanoyl-[acyl-carrier-protein]:NADP+ oxidoreductase (EC 1.1.1.100, 2.3.1.85, 2.3.1.86), encoded by Psychrobacter_glaciei_S31_bc26__testmultiplegenomes.RAST.CDS.2041.
- Acetyl-CoA + ACP <-> CoA + Acetyl-ACP in the cytosol_0. acetyl-CoA:[acyl-carrier-protein] S-acetyltransferase (EC 2.3.1.179, 2.3.1.180, 2.3.1.38), encoded by Psychrobacter_glaciei_S31_bc26__testmultiplegenomes.RAST.CDS.2040.
- Malonyl-acyl-carrierprotein- + Acetyl-ACP -> CO2 + Acetoacetyl-ACP + ACP in the cytosol_0. Acyl acyl carrier protein malonyl acyl carrier protein C acyltransferase decarboxylating (EC 2.3.1.179, 2.3.1.180, 2.3.1.41), encoded by Psychrobacter_glaciei_S31_bc26__testmultiplegenomes.RAST.CDS.190 or Psychrobacter_glaciei_S31_bc26__testmultiplegenomes.RAST.CDS.99.
- NADP + (R)-3-Hydroxybutanoyl-[acyl-carrier protein] <-> NADPH + Acetoacetyl-ACP in the cytosol_0. (3R)-3-Hydroxybutanoyl-[acyl-carrier protein]:NADP+ oxidoreductase (EC 1.1.1.100, 2.3.1.85, 2.3.1.86), encoded by Psychrobacter_glaciei_S31_bc26__testmultiplegenomes.RAST.CDS.2041.
- H+ + Hexanoyl-ACP + Malonyl-acyl-carrierprotein- -> CO2 + 3-oxooctanoyl-acp + ACP in the cytosol_0. hexanoyl acyl carrier protein malonyl acyl carrier protein C acyltransferase decarboxylating (EC 2.3.1.179, 2.3.1.180, 2.3.1.41), encoded by Psychrobacter_glaciei_S31_bc26__testmultiplegenomes.RAST.CDS.190 or Psychrobacter_glaciei_S31_bc26__testmultiplegenomes.RAST.CDS.99.
- NADP + (R)-3-Hydroxyoctanoyl-[acyl-carrier protein] <-> NADPH + H+ + 3-oxooctanoyl-acp in the cytosol_0. (3R)-3-Hydroxyoctanoyl-[acyl-carrier-protein]:NADP+ oxidoreductase (EC 1.1.1.100, 2.3.1.85, 2.3.1.86), encoded by Psychrobacter_glaciei_S31_bc26__testmultiplegenomes.RAST.CDS.2041.
- Acetyl-CoA + Malonyl-acyl-carrierprotein- -> CoA + CO2 + Acetoacetyl-ACP in the cytosol_0. FabH (EC 2.3.1.180), encoded by Psychrobacter_glaciei_S31_bc26__testmultiplegenomes.RAST.CDS.1201.
- Decanoyl-ACP + Malonyl-acyl-carrierprotein- -> CO2 + 3-oxododecanoyl-acp + ACP in the cytosol_0. Decanoyl acyl carrier protein malonyl acyl carrier protein C acyltransferase decarboxylating (EC 2.3.1.179, 2.3.1.180, 2.3.1.41), encoded by Psychrobacter_glaciei_S31_bc26__testmultiplegenomes.RAST.CDS.190 or Psychrobacter_glaciei_S31_bc26__testmultiplegenomes.RAST.CDS.99.
- NADP + D-3-Hydroxydodecanoyl-[acp] <-> NADPH + 3-oxododecanoyl-acp in the cytosol_0. (3R)-3-Hydroxydodecanoyl-[acyl-carrier-protein]:NADP+ oxidoreductase (EC 1.1.1.100, 2.3.1.85, 2.3.1.86), encoded by Psychrobacter_glaciei_S31_bc26__testmultiplegenomes.RAST.CDS.2041.
- Dodecanoyl-ACP + Malonyl-acyl-carrierprotein- -> CO2 + 3-oxotetradecanoyl-acp + ACP in the cytosol_0. dodecanoyl acyl carrier protein malonyl acyl carrier protein C acyltransferase decarboxylating (EC 2.3.1.179, 2.3.1.180, 2.3.1.41), encoded by Psychrobacter_glaciei_S31_bc26__testmultiplegenomes.RAST.CDS.190 or Psychrobacter_glaciei_S31_bc26__testmultiplegenomes.RAST.CDS.99.
- NADP + HMA <-> NADPH + 3-oxotetradecanoyl-acp in the cytosol_0. 3R 3 Hydroxytetradecanoyl acyl carrier protein NADP plus oxidoreductase (EC 1.1.1.100, 2.3.1.85, 2.3.1.86), encoded by Psychrobacter_glaciei_S31_bc26__testmultiplegenomes.RAST.CDS.2041.
- Myristoyl-ACP + Malonyl-acyl-carrierprotein- -> CO2 + 3-oxohexadecanoyl-acp + ACP in the cytosol_0. Tetradecanoyl acyl carrier protein malonyl acyl carrier protein C acyltransferase decarboxylating (EC 2.3.1.179, 2.3.1.180, 2.3.1.41), encoded by Psychrobacter_glaciei_S31_bc26__testmultiplegenomes.RAST.CDS.190 or Psychrobacter_glaciei_S31_bc26__testmultiplegenomes.RAST.CDS.99.
- NADP + R-3-hydroxypalmitoyl-acyl-carrierprotein- <-> NADPH + 3-oxohexadecanoyl-acp in the cytosol_0. (3R)-3-Hydroxypalmitoyl-[acyl-carrier-protein]:NADP+ oxidoreductase (EC 1.1.1.100, 2.3.1.85, 2.3.1.86), encoded by Psychrobacter_glaciei_S31_bc26__testmultiplegenomes.RAST.CDS.2041.
- (R)-3-Hydroxybutanoyl-[acyl-carrier protein] <-> H2O + But-2-enoyl-[acyl-carrier protein] in the cytosol_0. (3R)-3-Hydroxybutanoyl-[acyl-carrier-protein] hydro-lyase (EC 4.2.1.58), encoded by Psychrobacter_glaciei_S31_bc26__testmultiplegenomes.RAST.CDS.676.
- NADH + 2 H+ + But-2-enoyl-[acyl-carrier protein] -> NAD + Butyryl-ACP in the cytosol_0. Butyryl acyl carrier protein malonyl CoA C acyltransferasedecarboxylating oxoacyl and enoyl reducing (EC 1.3.1.9, 2.3.1.86), encoded by Psychrobacter_glaciei_S31_bc26__testmultiplegenomes.RAST.CDS.1179.
- D-3-Hydroxyhexanoyl-[acp] <-> H2O + (2E)-Hexenoyl-[acp] in the cytosol_0. (3R)-3-Hydroxybutanoyl-[acyl-carrier-protein] hydro-lyase (EC 2.3.1.85, 2.3.1.86, 4.2.1.58), encoded by Psychrobacter_glaciei_S31_bc26__testmultiplegenomes.RAST.CDS.676.
- NADH + H+ + (2E)-Hexenoyl-[acp] -> NAD + Hexanoyl-ACP in the cytosol_0. Hexanoyl acyl carrier protein malonyl CoA C acyltransferasedecarboxylating oxoacyl and enoyl reducing (EC 1.3.1.9, 2.3.1.86), encoded by Psychrobacter_glaciei_S31_bc26__testmultiplegenomes.RAST.CDS.1179.
- ATP + CoA + Palmitate -> PPi + AMP + H+ + Palmitoyl-CoA in the cytosol_0. Palmitate:CoA ligase (AMP-forming) (EC 6.2.1.3), encoded by Psychrobacter_glaciei_S31_bc26__testmultiplegenomes.RAST.CDS.236 or Psychrobacter_glaciei_S31_bc26__testmultiplegenomes.RAST.CDS.1489 or Psychrobacter_glaciei_S31_bc26__testmultiplegenomes.RAST.CDS.2462 or Psychrobacter_glaciei_S31_bc26__testmultiplegenomes.RAST.CDS.1488 or Psychrobacter_glaciei_S31_bc26__testmultiplegenomes.RAST.CDS.2511 or Psychrobacter_glaciei_S31_bc26__testmultiplegenomes.RAST.CDS.923 or Psychrobacter_glaciei_S31_bc26__testmultiplegenomes.RAST.CDS.238.
- D-3-Hydroxydodecanoyl-[acp] <-> H2O + (2E)-Dodecenoyl-[acp] in the cytosol_0. (3R)-3-Hydroxybutanoyl-[acyl-carrier-protein] hydro-lyase (EC 2.3.1.85, 2.3.1.86, 4.2.1.58), encoded by Psychrobacter_glaciei_S31_bc26__testmultiplegenomes.RAST.CDS.676.
- NADH + 2 H+ + (2E)-Dodecenoyl-[acp] -> NAD + Dodecanoyl-ACP in the cytosol_0. Dodecanoyl acyl carrier protein malonyl CoA C acyltransferasedecarboxylating oxoacyl and enoyl reducing (EC 1.3.1.9, 2.3.1.86), encoded by Psychrobacter_glaciei_S31_bc26__testmultiplegenomes.RAST.CDS.1179.
- ATP + Acetyl-CoA + H2CO3 -> ADP + Phosphate + H+ + Malonyl-CoA in the cytosol_0. Acetyl-CoA:carbon-dioxide ligase (ADP-forming) (EC 6.4.1.2), encoded by Psychrobacter_glaciei_S31_bc26__testmultiplegenomes.RAST.CDS.2508 or Psychrobacter_glaciei_S31_bc26__testmultiplegenomes.RAST.CDS.2138.
- NADH + 2 H+ + (2E)-Tetradecenoyl-[acp] -> NAD + Myristoyl-ACP in the cytosol_0. Tetradecanoyl acyl carrier protein malonyl CoA C acyltransferasedecarboxylating oxoacyl and enoyl reducing (EC 1.3.1.9, 2.3.1.86), encoded by Psychrobacter_glaciei_S31_bc26__testmultiplegenomes.RAST.CDS.1179.
- R-3-hydroxypalmitoyl-acyl-carrierprotein- <-> H2O + (2E)-Hexadecenoyl-[acp] in the cytosol_0. (3R)-3-Hydroxypalmitoyl-[acyl-carrier-protein] hydro-lyase (EC 2.3.1.85, 2.3.1.86, 4.2.1.61), encoded by Psychrobacter_glaciei_S31_bc26__testmultiplegenomes.RAST.CDS.676.
- NADH + H+ + (2E)-Hexadecenoyl-[acp] -> NAD + hexadecanoyl-acp in the cytosol_0. Hexadecanoyl acyl carrier protein malonyl CoA C acyltransferasedecarboxylating oxoacyl and enoyl reducing (EC 1.3.1.9, 2.3.1.86), encoded by Psychrobacter_glaciei_S31_bc26__testmultiplegenomes.RAST.CDS.1179.
- (R)-3-Hydroxydecanoyl-[acyl-carrier protein] -> (2E)-Decenoyl-[acp] + H+ + H2O in the cytosol_0. (3R)-3-Hydroxybutanoyl-[acyl-carrier-protein] hydro-lyase (EC 2.3.1.85, 2.3.1.86, 4.2.1.58), encoded by unknown gene.
- NADH + 2 H+ + (2E)-Decenoyl-[acp] -> NAD + Decanoyl-ACP in the cytosol_0. Decanoyl acyl carrier protein malonyl CoA C acyltransferasedecarboxylating oxoacyl and enoyl reducing (EC 1.3.1.9, 2.3.1.86), encoded by Psychrobacter_glaciei_S31_bc26__testmultiplegenomes.RAST.CDS.1179.